Caprolactam degradation - Mixta theicola
KEGG pathway mthi00930
Organism: Mixta theicola (Prokaryotes > Bacteria > Enterobacteria > Mixta)
The steps and any description are KEGG's general ones. This genome's genes are matched to them by orthology.
Class: Metabolism > Xenobiotics biodegradation and metabolism

## Reactions
* 5-Carboxy-2-pentenoyl-CoA => (3S)-3-Hydroxyadipyl-CoA. 5-Carboxy-2-pentenoyl-CoA + H2O <=> (3S)-3-Hydroxyadipyl-CoA (R06942, EC 4.2.1.17). Catalysed by 3-hydroxyacyl-CoA dehydrogenase / enoyl-CoA hydratase / 3-hydroxybutyryl-CoA epimerase: fadJ (C7M52_00692); 3-hydroxyacyl-CoA dehydrogenase / enoyl-CoA hydratase / 3-hydroxybutyryl-CoA epimerase / enoyl-CoA isomerase: fadB (C7M52_03840).
* (3S)-3-Hydroxyadipyl-CoA => 3-Oxoadipyl-CoA. (3S)-3-Hydroxyadipyl-CoA + NAD+ <=> 3-Oxoadipyl-CoA + NADH + H+ (R06941, EC 1.1.1.35). Catalysed by 3-hydroxyacyl-CoA dehydrogenase / enoyl-CoA hydratase / 3-hydroxybutyryl-CoA epimerase: fadJ; 3-hydroxyacyl-CoA dehydrogenase / enoyl-CoA hydratase / 3-hydroxybutyryl-CoA epimerase / enoyl-CoA isomerase: fadB.

## Compounds on the reference map, across all species
Cyclohexanone; Cyclohexylamine; Cyclohexanol; 2-Hydroxycyclohexan-1-one; N-(6-Aminohexanoyl)-6-aminohexanoate; epsilon-Caprolactone; 3-Oxoadipyl-CoA; 6-Aminohexanoate; Cyclohexylsulfamate; 6-Hydroxyhexan-6-olide; trans-1,2-Cyclohexanediol; 1,8-Diazacyclotetradecane-2,9-dione; Adipate semialdehyde; 6-Hydroxyhexanoic acid; Adipate; Cyclohexane-1,2-dione; epsilon-Caprolactam; Cyclohexane; N-Cyclohexylformamide; Cyclohexyl isocyanide; cis-1,2-Cyclohexanediol; Adipyl-CoA; 5-Carboxy-2-pentenoyl-CoA; (3S)-3-Hydroxyadipyl-CoA; [N-(6-Aminohexanoyl)]n; 6-Aminohexanoate cyclic oligomer

## Related pathways
* Benzoate degradation
